Organism: Sphingomonas oleivorans. Proteins placed by automatic annotation (unreviewed entries).

Sub-pathway: formaldehyde from methylamine
Step 1 of 1: methylamine dehydrogenase (amicyanin) (EC 1.4.9.1). Genes: mauA (CLG96_07790, A0A2T5FZ01)
  2 oxidized [amicyanin] + methylamine + H2O = 2 reduced [amicyanin] + formaldehyde + NH4(+) + 2 H(+) [RHEA:30207]

Not placed at a step:
Other members. Genes: CLG96_07800 (A0A2T5FYY5)

Pathway: methylamine degradation (one-carbon metabolism) in Sphingomonas oleivorans.
